AGORA2 Cedecea davisae DSM 4568: Transport, periplasmatic (part 2 of 2)
Organism: Cedecea davisae DSM 4568
393 reactions.

195. Transport of Glycylleucine by the Apical Pept1 Amino Acid Transporters, periplasmatic (GLYLEUPEPT1tcpp)
   Glycylleucine [periplasm] + proton [periplasm] => Glycylleucine [cytosol] + proton [cytosol]

196. Glycyl-L-methionine diffusion extracellular to periplasm (GLYMETtex)
   Glycyl-L-methionine [extracellular space] <=> Glycyl-L-methionine [periplasm]

197. Glycyl-L-methionine transport via ABC system, periplasmatic (GLYMETabcpp)
   ATP [cytosol] + Glycyl-L-methionine [periplasm] + Water [cytosol] => ADP [cytosol] + Glycyl-L-methionine [cytosol] + proton [cytosol] + hydrogenphosphate [cytosol]

198. Glycylphenylalanine diffusion extracellular to periplasm (GLYPHEtex)
   Glycylphenylalanine [extracellular space] <=> Glycylphenylalanine [periplasm]

199. Glycyl-L-phenylalanine transport via ABC system, periplasmatic (GLYPHEabcpp)
   ATP [cytosol] + Glycylphenylalanine [periplasm] + Water [cytosol] => ADP [cytosol] + Glycylphenylalanine [cytosol] + proton [cytosol] + hydrogenphosphate [cytosol]

200. Glycylproline diffusion extracellular to periplasm (GLYPROtex)
   Glycylproline [extracellular space] <=> Glycylproline [periplasm]

201. Glycyl-L-proline transport via ABC system, periplasmatic (GLYPROabcpp)
   ATP [cytosol] + Glycylproline [periplasm] + Water [cytosol] => ADP [cytosol] + Glycylproline [cytosol] + proton [cytosol] + hydrogenphosphate [cytosol]

202. Glycyl-L-tyrosine diffusion extracellular to periplasm (GLYTYRtex)
   Glycyl-L-tyrosine [extracellular space] <=> Glycyl-L-tyrosine [periplasm]

203. Glycyl-L-tyrosine transport via ABC system, periplasmatic (GLYTYRabcpp)
   ATP [cytosol] + Glycyl-L-tyrosine [periplasm] + Water [cytosol] => ADP [cytosol] + Glycyl-L-tyrosine [cytosol] + proton [cytosol] + hydrogenphosphate [cytosol]

204. Glycine diffusion extracellular to periplasm (GLYtex)
   Glycine [extracellular space] <=> Glycine [periplasm]

205. Glycine Reversible Transport via Proton Symport, periplasmatic (GLYt2rpp)
   Glycine [periplasm] + proton [periplasm] <=> Glycine [cytosol] + proton [cytosol]

206. Guanine diffusion extracellular to periplasm (GUAtex)
   Guanine [extracellular space] <=> Guanine [periplasm]

207. guanine transport in via proton symport, periplasmatic (GUAt2pp)
   Guanine [periplasm] + proton [periplasm] => Guanine [cytosol] + proton [cytosol]

208. Water diffusion extracellular to periplasm (H2Otex)
   Water [extracellular space] <=> Water [periplasm]

209. H2O Transport via Diffusion, periplasmatic (H2Otpp)
   Water [periplasm] <=> Water [cytosol]

210. Hexadecanoate (n-C16:0) diffusion extracellular to periplasm (HDCAtex)
   Hexadecanoate (n-C16:0) [extracellular space] <=> Hexadecanoate (n-C16:0) [periplasm]

211. Hexadecanoate transport via proton symport, periplasmatic (HDCAt2pp)
   proton [periplasm] + Hexadecanoate (n-C16:0) [periplasm] => proton [cytosol] + Hexadecanoate (n-C16:0) [cytosol]

212. Mercury (Hg+2) ABC transporter, periplasmatic (HG2abcpp)
   ATP [cytosol] + Water [cytosol] + Hg2+ [cytosol] => ADP [cytosol] + proton [cytosol] + Hg2+ [periplasm] + hydrogenphosphate [cytosol]

213. Hg2+ diffusion extracellular to periplasm (HG2tex)
   Hg2+ [extracellular space] <=> Hg2+ [periplasm]

214. L-histidine diffusion extracellular to periplasm (HIS_Ltex)
   L-histidine [extracellular space] <=> L-histidine [periplasm]

215. Transport of L-Histidine by Y+ Transporter, periplasmatic (HISCAT1pp)
   L-histidine [cytosol] <=> L-histidine [periplasm]

216. L-histidine transport via ABC system, periplasmatic (HISabcpp), EC 3.6.3.21
   ATP [cytosol] + Water [cytosol] + L-histidine [periplasm] => ADP [cytosol] + proton [cytosol] + L-histidine [cytosol] + hydrogenphosphate [cytosol]

217. Hypoxanthine diffusion extracellular to periplasm (HXANtex)
   Hypoxanthine [extracellular space] <=> Hypoxanthine [periplasm]

218. Hypoxanthine transport irreversible, periplasmatic (HYXNtipp)
   Hypoxanthine [periplasm] => Hypoxanthine [cytosol]

219. proton diffusion extracellular to periplasm (Htex)
   proton [extracellular space] <=> proton [periplasm]

220. L-isoleucine diffusion extracellular to periplasm (ILE_Ltex)
   L-isoleucine [extracellular space] <=> L-isoleucine [periplasm]

221. L-isoleucine transport via ABC system, periplasmatic (ILEabcpp)
   ATP [cytosol] + Water [cytosol] + L-isoleucine [periplasm] => ADP [cytosol] + proton [cytosol] + L-isoleucine [cytosol] + hydrogenphosphate [cytosol]

222. L-isoleucine reversible transport via proton symport, periplasmatic (ILEt2rpp)
   proton [periplasm] + L-isoleucine [periplasm] <=> proton [cytosol] + L-isoleucine [cytosol]

223. Inosine diffusion extracellular to periplasm (INStex)
   Inosine [extracellular space] <=> Inosine [periplasm]

224. Inosine Transport in via Proton Symport, Reversible, periplasmatic (INSt2pp)
   proton [periplasm] + Inosine [periplasm] <=> proton [cytosol] + Inosine [cytosol]

225. Isoniazid diffusion extracellular to periplasm (ISNZDtex)
   Isoniazid [extracellular space] <=> Isoniazid [periplasm]

226. Isoniazid permease, periplasmatic (ISNZDppp)
   Isoniazid [periplasm] <=> Isoniazid [cytosol]

227. potassium diffusion extracellular to periplasm (Ktex)
   potassium [extracellular space] <=> potassium [periplasm]

228. potassium transport via uniport reversible (facilitated diffusion), periplasmatic (Kt1rpp)
   potassium [periplasm] <=> potassium [cytosol]

229. potassium proton antiporter irreversible, periplasmatic (Kt3pp)
   proton [periplasm] + potassium [cytosol] => proton [cytosol] + potassium [periplasm]

230. D-lactate diffusion extracellular to periplasm (LAC_Dtex)
   D-lactate [extracellular space] <=> D-lactate [periplasm]

231. D-Lactate Transport via Proton Symport, periplasmatic (D_LACt2pp)
   proton [periplasm] + D-lactate [periplasm] <=> proton [cytosol] + D-lactate [cytosol]

232. L-lactate diffusion extracellular to periplasm (LAC_Ltex)
   L-lactate [extracellular space] <=> L-lactate [periplasm]

233. L-Lactate Reversible Transport via Proton Symport, periplasmatic (L_LACt2rpp)
   proton [periplasm] + L-lactate [periplasm] <=> proton [cytosol] + L-lactate [cytosol]

234. L-leucine diffusion extracellular to periplasm (LEU_Ltex)
   L-leucine [extracellular space] <=> L-leucine [periplasm]

235. L-leucine transport via ABC system, periplasmatic (LEUabcpp)
   ATP [cytosol] + Water [cytosol] + L-leucine [periplasm] => ADP [cytosol] + proton [cytosol] + L-leucine [cytosol] + hydrogenphosphate [cytosol]

236. L-leucine reversible transport via proton symport, periplasmatic (LEUt2rpp)
   proton [periplasm] + L-leucine [periplasm] <=> proton [cytosol] + L-leucine [cytosol]

237. L-lysine diffusion extracellular to periplasm (LYS_Ltex)
   L-lysine [extracellular space] <=> L-lysine [periplasm]

238. L-lysine transport out via proton antiport (cytoplasm to extracellular), periplasmatic (LYSt3pp)
   proton [periplasm] + L-lysine [cytosol] => proton [cytosol] + L-lysine [periplasm]

239. Maltohexaose diffusion extracellular to periplasm (MALTHXtex)
   Maltohexaose [extracellular space] <=> Maltohexaose [periplasm]

240. maltohexaose transport via ABC system, periplasmatic (MALTHXabcpp)
   ATP [cytosol] + Water [cytosol] + Maltohexaose [periplasm] => ADP [cytosol] + proton [cytosol] + Maltohexaose [cytosol] + hydrogenphosphate [cytosol]

241. maltotriose diffusion extracellular to periplasm (MALTTRtex)
   maltotriose [extracellular space] <=> maltotriose [periplasm]

242. Maltotriose transport via ABC system, periplasmatic (MALTTRabcpp), EC 3.6.3
   ATP [cytosol] + Water [cytosol] + maltotriose [periplasm] => ADP [cytosol] + proton [cytosol] + maltotriose [cytosol] + hydrogenphosphate [cytosol]

243. Maltose diffusion extracellular to periplasm (MALTtex)
   Maltose [extracellular space] <=> Maltose [periplasm]

244. maltose transport via ABC system, periplasmatic (MALTabcpp), EC 3.6.3.19
   ATP [cytosol] + Water [cytosol] + Maltose [periplasm] => ADP [cytosol] + proton [cytosol] + Maltose [cytosol] + hydrogenphosphate [cytosol]

245. maltose transport via PEP:Pyr PTS, periplasmatic (MALTptspp)
   Maltose [periplasm] + Phosphoenolpyruvate [cytosol] => Maltose 6-phosphate [cytosol] + Pyruvate [cytosol]

246. (S)-malate(2-) diffusion extracellular to periplasm (MAL_Ltex)
   L-malate [extracellular space] <=> L-malate [periplasm]

247. na1[c]/malate symporter, periplasmatic (MALNAtpp)
   L-malate [periplasm] + Sodium [periplasm] <=> L-malate [cytosol] + Sodium [cytosol]

248. L malate transport in via proton symport, periplasmatic (MALt2pp)
   proton [periplasm] + L-malate [periplasm] => proton [cytosol] + L-malate [cytosol]

249. D-Mannose 6-phosphate diffusion extracellular to periplasm (MAN6Ptex)
   D-Mannose 6-phosphate [extracellular space] <=> D-Mannose 6-phosphate [periplasm]

250. Mannose-6-phosphate transport via phosphate antiport, periplasmatic (MAN6Pt6_2pp)
   D-Mannose 6-phosphate [periplasm] + 2 hydrogenphosphate [cytosol] => D-Mannose 6-phosphate [cytosol] + 2 hydrogenphosphate [periplasm]

251. mannotriose (beta-1,4) diffusion extracellular to periplasm (MANTRtex)
   mannotriose (beta-1,4) [extracellular space] <=> mannotriose (beta-1,4) [periplasm]

252. mannotriose transport via ABC transporter, periplasmatic (MANTRabcpp)
   ATP [cytosol] + Water [cytosol] + mannotriose (beta-1,4) [periplasm] => ADP [cytosol] + proton [cytosol] + mannotriose (beta-1,4) [cytosol] + hydrogenphosphate [cytosol]

253. D-Mannose diffusion extracellular to periplasm (MANtex)
   D-Mannose [extracellular space] <=> D-Mannose [periplasm]

254. mannose transport via ABC transporter, periplasmatic (MANabcpp)
   ATP [cytosol] + Water [cytosol] + D-Mannose [periplasm] => ADP [cytosol] + proton [cytosol] + D-Mannose [cytosol] + hydrogenphosphate [cytosol]

255. D-mannose transport via PEP:Pyr PTS, periplasmatic (MANptspp)
   D-Mannose [periplasm] + Phosphoenolpyruvate [cytosol] => D-Mannose 6-phosphate [cytosol] + Pyruvate [cytosol]

256. Melibiose diffusion extracellular to periplasm (MELIBtex)
   Melibiose [extracellular space] <=> Melibiose [periplasm]

257. melibiose transport via ABC system (import), periplasmatic (MELIBabcpp)
   ATP [cytosol] + Water [cytosol] + Melibiose [periplasm] => ADP [cytosol] + proton [cytosol] + Melibiose [cytosol] + hydrogenphosphate [cytosol]

258. Melibiose transport in via symport, reversible, periplasmatic (MELIBt2rpp)
   proton [periplasm] + Melibiose [periplasm] <=> proton [cytosol] + Melibiose [cytosol]

259. methanol diffusion extracellular to periplasm (MEOHtex)
   methanol [extracellular space] <=> methanol [periplasm]

260. Methanol Diffusion, periplasmatic (MEOHt2pp)
   methanol [periplasm] <=> methanol [cytosol]

261. L-methionyl-L-alanine diffusion extracellular to periplasm (METALAtex)
   L-methionyl-L-alanine [extracellular space] <=> L-methionyl-L-alanine [periplasm]

262. L-methionyl-L-alanine transport via ABC system, periplasmatic (METALAabcpp)
   ATP [cytosol] + Water [cytosol] + L-methionyl-L-alanine [periplasm] => ADP [cytosol] + proton [cytosol] + L-methionyl-L-alanine [cytosol] + hydrogenphosphate [cytosol]

263. L-methionine-R-sulfoxide diffusion extracellular to periplasm (METSOX_R_Ltex)
   L-methionine-R-sulfoxide [extracellular space] <=> L-methionine-R-sulfoxide [periplasm]

264. L-methionine R-oxide transport via ABC system, periplasmatic (METSOX2abcpp)
   ATP [cytosol] + Water [cytosol] + L-methionine-R-sulfoxide [periplasm] => ADP [cytosol] + proton [cytosol] + L-methionine-R-sulfoxide [cytosol] + hydrogenphosphate [cytosol]

265. L-Methionine Sulfoxide diffusion extracellular to periplasm (METSOX_S_Ltex)
   L-Methionine Sulfoxide [extracellular space] <=> L-Methionine Sulfoxide [periplasm]

266. L-methionine S-oxide transport via ABC system, periplasmatic (METSOX1abcpp)
   ATP [cytosol] + Water [cytosol] + L-Methionine Sulfoxide [periplasm] => ADP [cytosol] + proton [cytosol] + L-Methionine Sulfoxide [cytosol] + hydrogenphosphate [cytosol]

267. D-Methionine diffusion extracellular to periplasm (MET_Dtex)
   D-Methionine [extracellular space] <=> D-Methionine [periplasm]

268. D-methionine transport via ABC system, periplasmatic (METDabcpp)
   ATP [cytosol] + Water [cytosol] + D-Methionine [periplasm] => ADP [cytosol] + proton [cytosol] + D-Methionine [cytosol] + hydrogenphosphate [cytosol]

269. L-methionine diffusion extracellular to periplasm (MET_Ltex)
   L-methionine [extracellular space] <=> L-methionine [periplasm]

270. magnesium diffusion extracellular to periplasm (MG2tex)
   magnesium [extracellular space] <=> magnesium [periplasm]

271. magnesium transport via ABC system, periplasmatic (MG2abcpp)
   ATP [cytosol] + Water [cytosol] + magnesium [periplasm] => ADP [cytosol] + proton [cytosol] + magnesium [cytosol] + hydrogenphosphate [cytosol]

272. magnesium transport in/out via permease (no H+), periplasmatic (MGt5pp)
   magnesium [cytosol] <=> magnesium [periplasm]

273. Menaquinone Secretion/ Uptake (Menaquinone 8), periplasmatic (MK8tpp)
   Menaquinone 8 [cytosol] <=> Menaquinone 8 [periplasm]

274. Menaquinone 8 diffusion extracellular to periplasm (MQN8tex)
   Menaquinone 8 [extracellular space] <=> Menaquinone 8 [periplasm]

275. Mn2+ diffusion extracellular to periplasm (MN2tex)
   Mn2+ [extracellular space] <=> Mn2+ [periplasm]

276. manganese transport via ABC system, periplasmatic (MNabcpp)
   ATP [cytosol] + Water [cytosol] + Mn2+ [periplasm] => ADP [cytosol] + proton [cytosol] + Mn2+ [cytosol] + hydrogenphosphate [cytosol]

277. manganese transport in via proton symport, periplasmatic (MNt2pp)
   proton [periplasm] + Mn2+ [periplasm] => proton [cytosol] + Mn2+ [cytosol]

278. D-Mannitol diffusion extracellular to periplasm (MNLtex)
   D-Mannitol [extracellular space] <=> D-Mannitol [periplasm]

279. mannitol transport via PEP:Pyr PTS, periplasmatic (MNLptspp)
   D-Mannitol [periplasm] + Phosphoenolpyruvate [cytosol] => D-Mannitol 1-phosphate [cytosol] + Pyruvate [cytosol]

280. Sodium diffusion extracellular to periplasm (NA1tex)
   Sodium [extracellular space] <=> Sodium [periplasm]

281. sodium transport out via proton antiport, periplasmatic (NAt3pp)
   proton [periplasm] + Sodium [cytosol] => proton [cytosol] + Sodium [periplasm]

282. Transport of Ammonium ion, periplasmatic (NH4tbpp)
   Ammonium [periplasm] <=> Ammonium [cytosol]

283. Ammonium diffusion extracellular to periplasm (NH4tex)
   Ammonium [extracellular space] <=> Ammonium [periplasm]

284. nickel diffusion extracellular to periplasm (NI2tex)
   nickel [extracellular space] <=> nickel [periplasm]

285. nickel transport via ABC system, periplasmatic (NIabcpp)
   ATP [cytosol] + Water [cytosol] + nickel [periplasm] => ADP [cytosol] + proton [cytosol] + nickel [cytosol] + hydrogenphosphate [cytosol]

286. NMN diffusion extracellular to periplasm (NMNtex)
   NMN [extracellular space] <=> NMN [periplasm]

287. NMN permease, periplasmatic (NMNPpp)
   NMN [periplasm] => NMN [cytosol]

288. Nitrite diffusion extracellular to periplasm (NO2tex)
   Nitrite [extracellular space] <=> Nitrite [periplasm]

289. nitrite transport in via proton symport, reversible, periplasmatic (NO2t2rpp)
   proton [periplasm] + Nitrite [periplasm] <=> proton [cytosol] + Nitrite [cytosol]

290. nitrate transport in via nitrite antiport, periplasmatic (NO3t7pp)
   Nitrite [cytosol] + Nitrate [periplasm] => Nitrite [periplasm] + Nitrate [cytosol]

291. Nitrate diffusion extracellular to periplasm (NO3tex)
   Nitrate [extracellular space] <=> Nitrate [periplasm]

292. O2 diffusion extracellular to periplasm (O2tex)
   O2 [extracellular space] <=> O2 [periplasm]

293. O2 Transport (Diffusion), periplasmatic (O2tpp)
   O2 [periplasm] <=> O2 [cytosol]

294. octadecanoate (n-C18:0) diffusion extracellular to periplasm (OCDCAtex)
   octadecanoate (n-C18:0) [extracellular space] <=> octadecanoate (n-C18:0) [periplasm]

295. Octadecanoate transport via proton symport, periplasmatic (OCDCAt2pp)
   proton [periplasm] + octadecanoate (n-C18:0) [periplasm] => proton [cytosol] + octadecanoate (n-C18:0) [cytosol]

296. Oxalate secretion by diffusion, periplasmatic (OXAtepp)
   oxalate(2-) [cytosol] => oxalate(2-) [periplasm]

297. oxalate(2-) diffusion extracellular to periplasm (OXAtex)
   oxalate(2-) [extracellular space] <=> oxalate(2-) [periplasm]

298. Lead diffusion extracellular to periplasm (PBtex)
   Lead [extracellular space] <=> Lead [periplasm]

299. Lead (Pb+2) ABC transporter, periplasmatic (PBtpp)
   ATP [cytosol] + Water [cytosol] + Lead [cytosol] => ADP [cytosol] + proton [cytosol] + Lead [periplasm] + hydrogenphosphate [cytosol]

300. p-Cresol diffusion extracellular to periplasm (PCRESOLtex)
   p-Cresol [extracellular space] <=> p-Cresol [periplasm]

301. p-cresol transport via proton symport, periplasmatic (PCRESOLt2rpp)
   proton [periplasm] + p-Cresol [periplasm] <=> proton [cytosol] + p-Cresol [cytosol]

302. L-phenylalanine diffusion extracellular to periplasm (PHE_Ltex)
   L-phenylalanine [extracellular space] <=> L-phenylalanine [periplasm]

303. L-phenylalanine transport via proton symport, periplasmatic (PHEt2pp)
   proton [periplasm] + L-phenylalanine [periplasm] => proton [cytosol] + L-phenylalanine [cytosol]

304. Transport of L-Phenylalanine  via Diffusion, periplasmatic (PHEtecpp)
   L-phenylalanine [periplasm] <=> L-phenylalanine [cytosol]

305. Pimelate diffusion extracellular to periplasm (PIMEtex)
   Pimelate [extracellular space] <=> Pimelate [periplasm]

306. pimelate transport via diffusion, reversible, periplasmatic (PIMEtrpp)
   Pimelate [periplasm] <=> Pimelate [cytosol]

307. phosphate transport via ABC system, periplasmatic (PIabcpp)
   ATP [cytosol] + Water [cytosol] + hydrogenphosphate [periplasm] => ADP [cytosol] + proton [cytosol] + 2 hydrogenphosphate [cytosol]

308. PIt6b irreversible, periplasmatic (PIt6bipp)
   proton [periplasm] + hydrogenphosphate [periplasm] => proton [cytosol] + hydrogenphosphate [cytosol]

309. PIt7ir, periplasmatic (PIt7irpp)
   3 Sodium [periplasm] + hydrogenphosphate [periplasm] => 3 Sodium [cytosol] + hydrogenphosphate [cytosol]

310. hydrogenphosphate diffusion extracellular to periplasm (PItex)
   hydrogenphosphate [extracellular space] <=> hydrogenphosphate [periplasm]

311. (R)-Pantothenate diffusion extracellular to periplasm (PNTO_Rtex)
   (R)-Pantothenate [extracellular space] <=> (R)-Pantothenate [periplasm]

312. Pantothenate sodium symporter, periplasmatic (PNTOt4pp)
   Sodium [periplasm] + (R)-Pantothenate [periplasm] => Sodium [cytosol] + (R)-Pantothenate [cytosol]

313. propionate diffusion extracellular to periplasm (PPAtex)
   Propionate [extracellular space] <=> Propionate [periplasm]

314. propionate transport in via proton symport irreversible, periplasmatic (PPAt2ipp)
   proton [periplasm] + Propionate [periplasm] => proton [cytosol] + Propionate [cytosol]

315. Propionate transport via proton symport reversible, periplasmatic (PPAt2rpp)
   proton [cytosol] + Propionate [cytosol] <=> proton [periplasm] + Propionate [periplasm]

316. Diphosphate exporter, periplasmatic (PPItepp)
   Diphosphate [cytosol] => Diphosphate [periplasm]

317. Diphosphate diffusion extracellular to periplasm (PPItex)
   Diphosphate [extracellular space] <=> Diphosphate [periplasm]

318. Phenylpropanoate diffusion extracellular to periplasm (PPPNtex)
   Phenylpropanoate [extracellular space] <=> Phenylpropanoate [periplasm]

319. L-proline diffusion extracellular to periplasm (PRO_Ltex)
   L-proline [extracellular space] <=> L-proline [periplasm]

320. Transport of Proline via Pat4, periplasmatic (PROPAT4tepp)
   L-proline [periplasm] <=> L-proline [cytosol]

321. L proline transport in via proton symport, periplasmatic (PROt2pp)
   proton [periplasm] + L-proline [periplasm] => proton [cytosol] + L-proline [cytosol]

322. Na+/Proline-L Symporter, periplasmatic (PROt4pp)
   Sodium [periplasm] + L-proline [periplasm] => Sodium [cytosol] + L-proline [cytosol]

323. Putrescine diffusion extracellular to periplasm (PTRCtex)
   Putrescine [extracellular space] <=> Putrescine [periplasm]

324. Putrescine-ABC transport, periplasmatic (PTRCabcpp), EC 3.6.3.31
   ATP [cytosol] + Water [cytosol] + Putrescine [periplasm] => ADP [cytosol] + proton [cytosol] + hydrogenphosphate [cytosol] + Putrescine [cytosol]

325. putrescine transport in via proton symport, periplasmatic (PTRCt2pp)
   proton [periplasm] + Putrescine [periplasm] => proton [cytosol] + Putrescine [cytosol]

326. Pyridoxamine diffusion extracellular to periplasm (PYDAMtex)
   Pyridoxamine [extracellular space] <=> Pyridoxamine [periplasm]

327. Pyridoxamine transport via ECF transporter, periplasmatic (PYDAMabcpp)
   ATP [cytosol] + Water [cytosol] + Pyridoxamine [periplasm] => ADP [cytosol] + proton [cytosol] + hydrogenphosphate [cytosol] + Pyridoxamine [cytosol]

328. Pyridoxine diffusion extracellular to periplasm (PYDXNtex)
   Pyridoxine [extracellular space] <=> Pyridoxine [periplasm]

329. Pyridoxine transport via ECF transporter, periplasmatic (PYDXNabcpp)
   ATP [cytosol] + Water [cytosol] + Pyridoxine [periplasm] => ADP [cytosol] + proton [cytosol] + hydrogenphosphate [cytosol] + Pyridoxine [cytosol]

330. Pyridoxal diffusion extracellular to periplasm (PYDXtex)
   Pyridoxal [extracellular space] <=> Pyridoxal [periplasm]

331. Pyridoxal transport via ECF transporter, periplasmatic (PYDXabcpp)
   ATP [cytosol] + Water [cytosol] + Pyridoxal [periplasm] => ADP [cytosol] + proton [cytosol] + hydrogenphosphate [cytosol] + Pyridoxal [cytosol]

332. R406 diffusion extracellular to periplasm (R406tex)
   R406 [extracellular space] <=> R406 [periplasm]

333. R788 (Fostamatinib) diffusion extracellular to periplasm (R788tex)
   R788 (Fostamatinib) [extracellular space] <=> R788 (Fostamatinib) [periplasm]

334. D-ribose diffusion extracellular to periplasm (RIB_Dtex)
   D-ribose [extracellular space] <=> D-ribose [periplasm]

335. D-ribose transport via ABC system, periplasmatic (RIBabcpp), EC 3.6.3.17
   ATP [cytosol] + Water [cytosol] + D-ribose [periplasm] => ADP [cytosol] + proton [cytosol] + hydrogenphosphate [cytosol] + D-ribose [cytosol]

336. D-ribose transport out via ABC system, periplasmatic (RIBABCtepp)
   ATP [cytosol] + Water [cytosol] + D-ribose [cytosol] => ADP [cytosol] + proton [cytosol] + hydrogenphosphate [cytosol] + D-ribose [periplasm]

337. Salicin diffusion extracellular to periplasm (SALCNtex)
   Salicin [extracellular space] <=> Salicin [periplasm]

338. salicin transport via PEP:Pyr PTS, periplasmatic (SALCptspp)
   Phosphoenolpyruvate [cytosol] + Salicin [periplasm] => Pyruvate [cytosol] + Salicin 6-phosphate [cytosol]

339. D-glucitol diffusion extracellular to periplasm (SBT_Dtex)
   D-glucitol [extracellular space] <=> D-glucitol [periplasm]

340. D sorbitol transport via PEPPyr PTS, periplasmatic (SBTptspp)
   Phosphoenolpyruvate [cytosol] + D-glucitol [periplasm] => Pyruvate [cytosol] + D-Sorbitol 6-phosphate [cytosol]

341. D-serine diffusion extracellular to periplasm (SER_Dtex)
   D-serine [extracellular space] <=> D-serine [periplasm]

342. d_Serine transport via proton symport, periplasmatic (DSERt2rpp)
   proton [periplasm] + D-serine [periplasm] <=> proton [cytosol] + D-serine [cytosol]

343. L-serine diffusion extracellular to periplasm (SER_Ltex)
   L-serine [extracellular space] <=> L-serine [periplasm]

344. Major Facilitator (Mfs) Tcdb:2.A.18.8.1, periplasmatic (r2471pp)
   proton [periplasm] + L-serine [periplasm] => proton [cytosol] + L-serine [cytosol]

345. Major Facilitator (Mfs) Tcdb:2.A.1.44.1, periplasmatic (r2526pp)
   L-serine [periplasm] <=> L-serine [cytosol]

346. sulfate diffusion extracellular to periplasm (SO4tex)
   sulfate [extracellular space] <=> sulfate [periplasm]

347. sulfate transport in via proton symport, periplasmatic (SO4t2pp)
   proton [periplasm] + sulfate [periplasm] <=> proton [cytosol] + sulfate [cytosol]

348. sulfate transport via ABC system, periplasmatic (SULabcpp), EC 3.6.3.25
   ATP [cytosol] + Water [cytosol] + sulfate [periplasm] => ADP [cytosol] + proton [cytosol] + hydrogenphosphate [cytosol] + sulfate [cytosol]

349. Spermidine diffusion extracellular to periplasm (SPMDtex)
   Spermidine [extracellular space] <=> Spermidine [periplasm]

350. spermidine transport via ABC system, periplasmatic (SPMDabcpp), EC 3.6.3.31
   ATP [cytosol] + Water [cytosol] + Spermidine [periplasm] => ADP [cytosol] + proton [cytosol] + hydrogenphosphate [cytosol] + Spermidine [cytosol]

351. Dopamine transport out via proton symport, periplasmatic (SRTNt2pp)
   proton [cytosol] + Serotonin [cytosol] => proton [periplasm] + Serotonin [periplasm]

352. serotonin(1+) diffusion extracellular to periplasm (SRTNtex)
   Serotonin [extracellular space] <=> Serotonin [periplasm]

353. Stachyose diffusion extracellular to periplasm (STYStex)
   Stachyose [extracellular space] <=> Stachyose [periplasm]

354. stachyose transport via ABC system (import), periplasmatic (STYSabcpp)
   ATP [cytosol] + Water [cytosol] + Stachyose [periplasm] => ADP [cytosol] + proton [cytosol] + hydrogenphosphate [cytosol] + Stachyose [cytosol]

355. Sucrose diffusion extracellular to periplasm (SUCRtex)
   Sucrose [extracellular space] <=> Sucrose [periplasm]

356. sucrose transport via PEP:Pyr PTS, periplasmatic (SUCptspp)
   Phosphoenolpyruvate [cytosol] + Sucrose [periplasm] => Pyruvate [cytosol] + Sucrose 6-phosphate [cytosol]

357. Taurine diffusion extracellular to periplasm (TAURtex)
   Taurine [extracellular space] <=> Taurine [periplasm]

358. taurine transport via ABC system, periplasmatic (TAURabcpp), EC 3.6.3.36
   ATP [cytosol] + Water [cytosol] + Taurine [periplasm] => ADP [cytosol] + proton [cytosol] + hydrogenphosphate [cytosol] + Taurine [cytosol]

359. Thiamin diffusion extracellular to periplasm (THMtex)
   Thiamin [extracellular space] <=> Thiamin [periplasm]

360. thiamine transport via ABC system, periplasmatic (THMabcpp)
   ATP [cytosol] + Water [cytosol] + Thiamin [periplasm] => ADP [cytosol] + proton [cytosol] + hydrogenphosphate [cytosol] + Thiamin [cytosol]

361. Thiamine Transport in via Proton Antiport, periplasmatic (THMt3pp)
   proton [cytosol] + Thiamin [periplasm] <=> proton [periplasm] + Thiamin [cytosol]

362. L-threonine diffusion extracellular to periplasm (THR_Ltex)
   L-threonine [extracellular space] <=> L-threonine [periplasm]

363. L-threonine reversible transport via proton symport, periplasmatic (THRt2rpp)
   proton [periplasm] + L-threonine [periplasm] <=> proton [cytosol] + L-threonine [cytosol]

364. Thymidine diffusion extracellular to periplasm (THYMDtex)
   Thymidine [extracellular space] <=> Thymidine [periplasm]

365. Thymidine Transport in via Proton Symport Reversible, periplasmatic (THMDt2rpp)
   proton [periplasm] + Thymidine [periplasm] <=> proton [cytosol] + Thymidine [cytosol]

366. Trehalose diffusion extracellular to periplasm (TREtex)
   Trehalose [extracellular space] <=> Trehalose [periplasm]

367. trehalose transport via PEP:Pyr PTS, periplasmatic (TREptspp), EC 2.7.1.69
   Phosphoenolpyruvate [cytosol] + Trehalose [periplasm] => Pyruvate [cytosol] + alpha,alpha-Trehalose 6-phosphate [cytosol]

368. L-tryptophan diffusion extracellular to periplasm (TRP_Ltex)
   L-tryptophan [extracellular space] <=> L-tryptophan [periplasm]

369. L-tryptophan reversible transport via proton symport, periplasmatic (TRPt2rpp)
   proton [periplasm] + L-tryptophan [periplasm] <=> proton [cytosol] + L-tryptophan [cytosol]

370. Tryptamine transport out via proton symport, periplasmatic (TRYPTAt2pp)
   proton [cytosol] + Tryptamine [cytosol] => proton [periplasm] + Tryptamine [periplasm]

371. Tryptamine diffusion extracellular to periplasm (TRYPTAtex)
   Tryptamine [extracellular space] <=> Tryptamine [periplasm]

372. thiosulfate(2-) diffusion extracellular to periplasm (TSULtex)
   thiosulfate(2-) [extracellular space] <=> thiosulfate(2-) [periplasm]

373. thiosulfate transport via ABC system, periplasmatic (TSULabcpp), EC 3.6.3.25
   ATP [cytosol] + Water [cytosol] + thiosulfate(2-) [periplasm] => ADP [cytosol] + proton [cytosol] + hydrogenphosphate [cytosol] + thiosulfate(2-) [cytosol]

374. tetradecanoate (n-C14:0) diffusion extracellular to periplasm (TTDCAtex)
   tetradecanoate (n-C14:0) [extracellular space] <=> tetradecanoate (n-C14:0) [periplasm]

375. Tetradecanoate transport via proton symport, periplasmatic (TTDCAt2pp)
   proton [periplasm] + tetradecanoate (n-C14:0) [periplasm] => proton [cytosol] + tetradecanoate (n-C14:0) [cytosol]

376. L-tyrosine diffusion extracellular to periplasm (TYR_Ltex)
   L-tyrosine [extracellular space] <=> L-tyrosine [periplasm]

377. L-tyrosine reversible transport via proton symport, periplasmatic (TYRt2rpp)
   proton [periplasm] + L-tyrosine [periplasm] <=> proton [cytosol] + L-tyrosine [cytosol]

378. uracil diffusion extracellular to periplasm (URAtex)
   uracil [extracellular space] <=> uracil [periplasm]

379. uracil transport in via proton symport, periplasmatic (URAt2pp)
   proton [periplasm] + uracil [periplasm] => proton [cytosol] + uracil [cytosol]

380. Uridine diffusion extracellular to periplasm (URItex)
   Uridine [extracellular space] <=> Uridine [periplasm]

381. Uridine Transport in via Proton Symport Reversible, periplasmatic (URIt2rpp)
   proton [periplasm] + Uridine [periplasm] <=> proton [cytosol] + Uridine [cytosol]

382. L-valine diffusion extracellular to periplasm (VAL_Ltex)
   L-valine [extracellular space] <=> L-valine [periplasm]

383. L-valine transport via ABC system, periplasmatic (VALabcpp)
   ATP [cytosol] + Water [cytosol] + L-valine [periplasm] => ADP [cytosol] + proton [cytosol] + hydrogenphosphate [cytosol] + L-valine [cytosol]

384. L-valine reversible transport via proton symport, periplasmatic (VALt2rpp)
   proton [periplasm] + L-valine [periplasm] <=> proton [cytosol] + L-valine [cytosol]

385. Xanthine diffusion extracellular to periplasm (XANtex)
   Xanthine [extracellular space] <=> Xanthine [periplasm]

386. xanthine transport in via proton symport, periplasmatic (XANt2pp)
   proton [periplasm] + Xanthine [periplasm] => proton [cytosol] + Xanthine [cytosol]

387. xanthosine diffusion extracellular to periplasm (XTSNtex)
   xanthosine [extracellular space] <=> xanthosine [periplasm]

388. Xanthosine transport via proton symport (periplasm), periplasmatic (XTSNt2rpp)
   proton [periplasm] + xanthosine [periplasm] <=> proton [cytosol] + xanthosine [cytosol]

389. aldehydo-D-xylose diffusion extracellular to periplasm (XYL_Dtex)
   aldehydo-D-xylose [extracellular space] <=> aldehydo-D-xylose [periplasm]

390. D-xylose transport via ABC system, periplasmatic (XYLabcpp)
   ATP [cytosol] + Water [cytosol] + aldehydo-D-xylose [periplasm] => ADP [cytosol] + proton [cytosol] + hydrogenphosphate [cytosol] + aldehydo-D-xylose [cytosol]

391. D-Xylose Reversible Transport, periplasmatic (XYLtpp)
   aldehydo-D-xylose [periplasm] <=> aldehydo-D-xylose [cytosol]

392. Zinc diffusion extracellular to periplasm (ZN2tex)
   Zinc [extracellular space] <=> Zinc [periplasm]

393. zinc transport via ABC system, periplasmatic (ZNabcpp), EC 3.6.3.5
   ATP [cytosol] + Water [cytosol] + Zinc [periplasm] => ADP [cytosol] + proton [cytosol] + hydrogenphosphate [cytosol] + Zinc [cytosol]